One subsystem of EMBL GEMs Sinomonas humi MUSC 117, a genome-scale metabolic model of Sinomonas humi MUSC 117: 3 reactions and 3 genes.
The model file names no subsystems; reactions are grouped by the subsystem or pathway that their identifiers have in BiGG, VMH, KEGG or MetaCyc, so a group may be only a fragment of its pathway.

1. Adenylate kinase (Inorganic triphosphate), EC 2.7.4.3
   AMP + Inorganic triphosphate <-> ADP + Diphosphate  (cytosol)
   Genes: WP_043119370.1

2. CTP synthase  NH3, EC 6.3.4.2
   ATP + Ammonium + UTP -> ADP + CTP + 2 H+ + Phosphate  (cytosol)
   Genes: WP_043119345.1

3. 5-Methylcytosine aminohydrolase, EC 3.5.4.1
   H+ + H2O + 5-Methylcytosine <-> Ammonium + Thymine  (cytosol)
   Genes: WP_043123618.1

Subsystem: Nucleotide Metabolism